Organism: Zea mays B97
Source: MaizeGDB_E2P2_B97 E2P2 pathway table (computationally predicted pathway/genome database)

Reactions in order:
1. UDP-α-D-glucose + D-glucopyranose 6-phosphate => α,α-trehalose 6-phosphate + UDP + H+ (EC 2.4.1.15)
   enzyme: alpha,alpha-trehalose-phosphate synthase (UDP-forming), encoded by Zm00018ab009500, Zm00018ab026080, Zm00018ab042890, Zm00018ab044610, Zm00018ab071680, Zm00018ab101280, Zm00018ab158250, Zm00018ab158260, Zm00018ab173640, Zm00018ab173650, Zm00018ab179230, Zm00018ab183120, Zm00018ab185250, Zm00018ab193630, Zm00018ab193640, Zm00018ab200090, Zm00018ab216390, Zm00018ab241760, Zm00018ab245280, Zm00018ab249980, Zm00018ab268510, Zm00018ab306950, Zm00018ab327000, Zm00018ab349640, Zm00018ab370870, Zm00018ab379740, Zm00018ab388710, Zm00018ab412920, Zm00018ab420230, Zm00018ab421170
2. α,α-trehalose 6-phosphate + H2O => α,α-trehalose + phosphate (EC 3.1.3.12)
   enzyme: trehalose-phosphatase, encoded by Zm00018ab009500, Zm00018ab019620, Zm00018ab026080, Zm00018ab044500, Zm00018ab044610, Zm00018ab101030, Zm00018ab101280, Zm00018ab107780, Zm00018ab112720, Zm00018ab126290, Zm00018ab158250, Zm00018ab158260, Zm00018ab173650, Zm00018ab185250, Zm00018ab200090, Zm00018ab201860, Zm00018ab259770, Zm00018ab265400, Zm00018ab268510, Zm00018ab326000, Zm00018ab327000, Zm00018ab343800, Zm00018ab343810, Zm00018ab390320, Zm00018ab409730

Genes (44): Zm00018ab009500, Zm00018ab026080, Zm00018ab042890, Zm00018ab044610, Zm00018ab071680, Zm00018ab101280, Zm00018ab158250, Zm00018ab158260, Zm00018ab173640, Zm00018ab173650, Zm00018ab179230, Zm00018ab183120, Zm00018ab185250, Zm00018ab193630, Zm00018ab193640, Zm00018ab200090, Zm00018ab216390, Zm00018ab241760, Zm00018ab245280, Zm00018ab249980, Zm00018ab268510, Zm00018ab306950, Zm00018ab327000, Zm00018ab349640, Zm00018ab370870, Zm00018ab379740, Zm00018ab388710, Zm00018ab412920, Zm00018ab420230, Zm00018ab421170, Zm00018ab019620, Zm00018ab044500, Zm00018ab101030, Zm00018ab107780, Zm00018ab112720, Zm00018ab126290, Zm00018ab201860, Zm00018ab259770, Zm00018ab265400, Zm00018ab326000, Zm00018ab343800, Zm00018ab343810, Zm00018ab390320, Zm00018ab409730

This is the pathway trehalose biosynthesis I

Identifier: TRESYN-PWY
Synonyms: trehalose biosynthesis
Pathway class: Trehalose Biosynthesis
Linked pathways: α,α-trehalose -> trehalose degradation II (cytosolic)
Evidence in the reference record: experimental

Summary (from the reference record of this pathway):
General Information: α,α-trehalose is a disaccharide widespread among microorganisms and invertebrates [PMID 4377836], where it plays a role in stress protection, particularly with regard to desiccation, freezing, and heat stress [PMID 2256682, 9302019]. Until recently, it was thought that plants did not produce trehalose. However, using GC-MS and NMR analysis, trehalose was shown to be produced in Arabidopsis [PMID 11520870]. In fact, an Arabidopsis mutant with a T-DNA insertion disrupting AtTPS1 is embryo lethal, indicating that trehalose synthesis plays an essential role in plants [PMID 11851922]. The biosynthesis pathway is the same for all species and comprises two steps: the formation of α,α-trehalose 6-phosphate from glucose and glucose 6-phosphate by a trehalose-6-phosphate synthase (TPS) and the conversion of this compound into trehalose by a trehalose-phosphatase (TPP). In Arabidopsis, a large number of genes were shown to be structurally related to both TPSs and TPPs [PMID 11701378], however, only a handful have been shown so far to possess those activities [PMID 11520870].
